Cholesterol metabolism in Lactobacillus rapi DSM 19907 JCM 15042
Subsystem of AGORA2 Lactobacillus rapi DSM 19907 JCM 15042, a genome-scale metabolic model of Lactobacillus rapi DSM 19907 JCM 15042, version 2.01. It holds 5 reactions and 3 genes.
Reactions are grouped by the subsystem they have in other AGORA2 strains.

- Dimethylallyl diphosphate + Isopentenyl diphosphate → Geranyl diphosphate + Diphosphate in the cytoplasm. Dimethylallyltranstransferase (EC 2.5.1.1), encoded by unknown genes and FD12_RS08700 and unknown gene.
- Geranyl diphosphate + Isopentenyl diphosphate → Farnesyl diphosphate + Diphosphate in the cytoplasm. Geranyltranstransferase (EC 2.5.1.10), encoded by FD12_RS08700 and unknown genes.
- Farnesyl diphosphate + Isopentenyl diphosphate → 2-trans,6-trans,10-trans-geranylgeranyl diphosphate(3-) + Diphosphate in the cytoplasm. Farnesyltranstransferase (EC 2.5.1.29), encoded by FD12_RS02970.
- Farnesyl diphosphate + Isopentenyl diphosphate → Diphosphate + trans,trans,cis-Geranylgeranyl diphosphate in the cytoplasm. Farnesyltranstransferase (Trans, Trans, Cis-Geranylgeranyl Diphosphate-Generating) (EC 2.5.1.-), encoded by FD12_RS09575.
- CoA + (R)-mevalonate + 2 NADP+ ⇌ 2 H+ + Hydroxymethylglutaryl-CoA + 2 NADPH in the cytoplasm. (R)-Mevalonate:NADP+ Oxidoreductase (Coa Acylating) (EC 1.1.1.34), no gene assigned.